AGORA2 Bacteroides fragilis BOB25: Cell wall biosynthesis
Organism: Bacteroides fragilis BOB25
39 reactions and 19 genes.

1. D-alanine-polyphosphoribitol ligase (ALAPGPL)
   45 D-alanine + 45 ATP + Prenol-45n teichoic acid → 45 AMP + 45 H2O + 45 Diphosphate + Prenol-45n teichoic acid-alanine substituted  (cytosol)
   Genes: unknown genes and Bacteroides_fragilis_BOB25__.RAST.CDS.3168

2. glucosamine-1-phosphate N-acetyltransferase (G1PACT), EC 2.3.1.157
   Acetyl-CoA + D-Glucosamine 1-phosphate → N-Acetyl-D-glucosamine 1-phosphate + CoA + H+  (cytosol)

3. glutamine synthetase (uaaAgld) (GLNSP1), EC 6.3.1.2
   ATP + Ammonium + Undecaprenyl-diphospho-N-acetylmuramoyl-(N-acetylglucosamine)-L-alanyl-D-glutamyl-L-lysyl-D-alanyl-D-alanine → ADP + H+ + phosphate + Undecaprenyl-diphospho-N-acetylmuramoyl-(N-acetylglucosamine)-L-alanyl-D-glutaminyl-L-lysyl-D-alanyl-D-alanine  (cytosol)
   Genes: Bacteroides_fragilis_BOB25__.RAST.CDS.2113

4. phosphoglucosamine mutase (PGAMT), EC 5.4.2.10
   D-Glucosamine 1-phosphate ⇌ D-Glucosamine 6-phosphate  (cytosol)
   Genes: Bacteroides_fragilis_BOB25__.RAST.CDS.3775

5. Polyglycerol-phosphate alpha-glucosyltransferase (PGPGT)
   Prenol-45n teichoic acid + 45 UDPglucose ⇌ 45 H+ + Prenol-45n teichoic acid-glucose substituted + 45 UDP  (cytosol)
   Genes: Bacteroides_fragilis_BOB25__.RAST.CDS.1404

6. DTDP-4-Dehydrorhamnose 3, 5-Epimerase (TDPDRE), EC 5.1.3.13
   dTDP-4-dehydro-6-deoxy-alpha-D-glucose(2-) → dTDP-4-dehydro-6-deoxy-L-mannose(2-)  (cytosol)
   Genes: Bacteroides_fragilis_BOB25__.RAST.CDS.725 or Bacteroides_fragilis_BOB25__.RAST.CDS.3546 or Bacteroides_fragilis_BOB25__.RAST.CDS.2158

7. Myristoyl-lipoteichoic acid synthesis n=24 linked glucose substituted (TECA2S140)
   Myristoyllipoteichoic acid (n=24), linked, unsubstituted + 24 UDPglucose ⇌ 24 H+ + Myristoyllipoteichoic acid (n=24), linked, glucose substituted + 24 UDP  (cytosol)
   Genes: Bacteroides_fragilis_BOB25__.RAST.CDS.1404

8. Palmitoyl-lipoteichoic acid synthesis n=24 linked glucose substituted (TECA2S160)
   Palmitoyllipoteichoic acid (n=24), linked, unsubstituted + 24 UDPglucose ⇌ 24 H+ + Palmitoyllipoteichoic acid (n=24), linked, glucose substituted + 24 UDP  (cytosol)
   Genes: Bacteroides_fragilis_BOB25__.RAST.CDS.1404

9. Stearoyl-lipoteichoic acsd synthesis n=24 linked glucose substituted (TECA2S180)
   Stearoyllipoteichoic acid (n=24), linked, unsubstituted + 24 UDPglucose ⇌ 24 H+ + Stearoyllipoteichoic acid (n=24), linked, glucose substituted + 24 UDP  (cytosol)
   Genes: Bacteroides_fragilis_BOB25__.RAST.CDS.1404

10. Anteisopentadecanoyl-lipoteichoic acid synthesis n=24 linked glucose substituted (TECA2SAI15)
   Anteisopentadecanoyllipoteichoic acid (n=24), linked, unsubstituted + 24 UDPglucose ⇌ Anteisopentadecanoyllipoteichoic acid (n=24), linked, glucose substituted + 24 H+ + 24 UDP  (cytosol)
   Genes: Bacteroides_fragilis_BOB25__.RAST.CDS.1404

11. Anteisoheptadecanoyl-lipoteichoic acid synthesis n=24 linked glucose substituted (TECA2SAI17)
   Anteisoheptadecanoyllipoteichoic acid (n=24), linked, unsubstituted + 24 UDPglucose ⇌ Anteisoheptadecanoyllipoteichoic acid (n=24), linked, glucose substituted + 24 H+ + 24 UDP  (cytosol)
   Genes: Bacteroides_fragilis_BOB25__.RAST.CDS.1404

12. Isotetradecanoyl-lipoteichoic acid synthesis n=24 linked glucose substituted (TECA2SI14)
   Isotetradecanoyllipoteichoic acid (n=24), linked, unsubstituted + 24 UDPglucose ⇌ 24 H+ + Isotetradecanoyllipoteichoic acid (n=24), linked, glucose substituted + 24 UDP  (cytosol)
   Genes: Bacteroides_fragilis_BOB25__.RAST.CDS.1404

13. Isopentadecanoyl-lipoteichoic acid synthesis n=24 linked glucose substituted (TECA2SI15)
   Isopentadecanoyllipoteichoic acid (n=24), linked, unsubstituted + 24 UDPglucose ⇌ 24 H+ + Isopentadecanoyllipoteichoic acid (n=24), linked, glucose substituted + 24 UDP  (cytosol)
   Genes: Bacteroides_fragilis_BOB25__.RAST.CDS.1404

14. Isohexadecanoyl-lipoteichoic acid synthesis n=24 linked glucose substituted (TECA2SI16)
   Isohexadecanoyllipoteichoic acid (n=24), linked, unsubstituted + 24 UDPglucose ⇌ 24 H+ + Isohexadecanoyllipoteichoic acid (n=24), linked, glucose substituted + 24 UDP  (cytosol)
   Genes: Bacteroides_fragilis_BOB25__.RAST.CDS.1404

15. Isoheptadecanoyl-lipoteichoic acid synthesis n=24 linked glucose substituted (TECA2SI17)
   Isoheptadecanoyllipoteichoic acid (n=24), linked, unsubstituted + 24 UDPglucose ⇌ 24 H+ + Isoheptadecanoyllipoteichoic acid (n=24), linked, glucose substituted + 24 UDP  (cytosol)
   Genes: Bacteroides_fragilis_BOB25__.RAST.CDS.1404

16. myristoyl-lipoteichoic acid synthesis (n=24), linked, N-acetylglucosamine substituted (TECA5S140), EC 2.7.8.-
   Myristoyllipoteichoic acid (n=24), linked, unsubstituted + 24 UDP-N-acetyl-alpha-D-glucosamine(2-) ⇌ 24 H+ + Myristoyllipoteichoic acid (n=24), linked, N-acetyl-D-glucosamine + 24 UDP  (cytosol)
   Genes: Bacteroides_fragilis_BOB25__.RAST.CDS.2478 or Bacteroides_fragilis_BOB25__.RAST.CDS.3562

17. palmitoyl-lipoteichoic acid synthesis (n=24), linked, N-acetylglucosamine substituted (TECA5S160), EC 2.7.8.-
   Palmitoyllipoteichoic acid (n=24), linked, unsubstituted + 24 UDP-N-acetyl-alpha-D-glucosamine(2-) ⇌ 24 H+ + Palmitoyllipoteichoic acid (n=24), linked, N-acetyl-D-glucosamine + 24 UDP  (cytosol)
   Genes: Bacteroides_fragilis_BOB25__.RAST.CDS.3562 or Bacteroides_fragilis_BOB25__.RAST.CDS.2478

18. stearoyl-lipoteichoic acid synthesis (n=24), linked, N-acetylglucosamine substituted (TECA5S180), EC 2.7.8.-
   Stearoyllipoteichoic acid (n=24), linked, unsubstituted + 24 UDP-N-acetyl-alpha-D-glucosamine(2-) ⇌ 24 H+ + Stearoyllipoteichoic acid (n=24), linked, N-acetyl-D-glucosamine + 24 UDP  (cytosol)
   Genes: Bacteroides_fragilis_BOB25__.RAST.CDS.3562 or Bacteroides_fragilis_BOB25__.RAST.CDS.2478

19. anteisopentadecanoyl-lipoteichoic acid synthesis (n=24), linked, N-acetylglucosamine substituted (TECA5SAI15), EC 2.7.8.-
   Anteisopentadecanoyllipoteichoic acid (n=24), linked, unsubstituted + 24 UDP-N-acetyl-alpha-D-glucosamine(2-) ⇌ Anteisopentadecanoyllipoteichoic acid (n=24), linked, N-acetyl-D-glucosamine + 24 H+ + 24 UDP  (cytosol)
   Genes: Bacteroides_fragilis_BOB25__.RAST.CDS.2478 or Bacteroides_fragilis_BOB25__.RAST.CDS.3562

20. anteisoheptadecanoyl-lipoteichoic acid synthesis (n=24), linked, N-acetylglucosamine substituted (TECA5SAI17), EC 2.7.8.-
   Anteisoheptadecanoyllipoteichoic acid (n=24), linked, unsubstituted + 24 UDP-N-acetyl-alpha-D-glucosamine(2-) ⇌ Anteisoheptadecanoyllipoteichoic acid (n=24), linked, N-acetyl-D-glucosamine + 24 H+ + 24 UDP  (cytosol)
   Genes: Bacteroides_fragilis_BOB25__.RAST.CDS.3562 or Bacteroides_fragilis_BOB25__.RAST.CDS.2478

21. isotetradecanoyl-lipoteichoic acid synthesis (n=24), linked, N-acetylglucosamine substituted (TECA5SI14), EC 2.7.8.-
   Isotetradecanoyllipoteichoic acid (n=24), linked, unsubstituted + 24 UDP-N-acetyl-alpha-D-glucosamine(2-) ⇌ 24 H+ + Isotetradecanoyllipoteichoic acid (n=24), linked, N-acetyl-D-glucosamine + 24 UDP  (cytosol)
   Genes: Bacteroides_fragilis_BOB25__.RAST.CDS.2478 or Bacteroides_fragilis_BOB25__.RAST.CDS.3562

22. isopentadecanoyl-lipoteichoic acid synthesis (n=24), linked, N-acetylglucosamine substituted (TECA5SI15), EC 2.7.8.-
   Isopentadecanoyllipoteichoic acid (n=24), linked, unsubstituted + 24 UDP-N-acetyl-alpha-D-glucosamine(2-) ⇌ 24 H+ + Isopentadecanoyllipoteichoic acid (n=24), linked, N-acetyl-D-glucosamine + 24 UDP  (cytosol)
   Genes: Bacteroides_fragilis_BOB25__.RAST.CDS.2478 or Bacteroides_fragilis_BOB25__.RAST.CDS.3562

23. isohexadecanoyl-lipoteichoic acid synthesis (n=24), linked, N-acetylglucosamine substituted (TECA5SI16), EC 2.7.8.-
   Isohexadecanoyllipoteichoic acid (n=24), linked, unsubstituted + 24 UDP-N-acetyl-alpha-D-glucosamine(2-) ⇌ 24 H+ + Isohexadecanoyllipoteichoic acid (n=24), linked, N-acetyl-D-glucosamine + 24 UDP  (cytosol)
   Genes: Bacteroides_fragilis_BOB25__.RAST.CDS.2478 or Bacteroides_fragilis_BOB25__.RAST.CDS.3562

24. isoheptadecanoyl-lipoteichoic acid synthesis (n=24), linked, N-acetylglucosamine substituted (TECA5SI17), EC 2.7.8.-
   Isoheptadecanoyllipoteichoic acid (n=24), linked, unsubstituted + 24 UDP-N-acetyl-alpha-D-glucosamine(2-) ⇌ 24 H+ + Isoheptadecanoyllipoteichoic acid (n=24), linked, N-acetyl-D-glucosamine + 24 UDP  (cytosol)
   Genes: Bacteroides_fragilis_BOB25__.RAST.CDS.3562 or Bacteroides_fragilis_BOB25__.RAST.CDS.2478

25. UDP-N-acetylenolpyruvoylglucosamine reductase (UAPGR), EC 1.1.1.158
   H+ + NADPH + UDP-N-acetyl-3-O-(1-carboxyvinyl)-D-glucosamine → NADP+ + UDP-N-acetylmuramate  (cytosol)
   Genes: Bacteroides_fragilis_BOB25__.RAST.CDS.2784

26. UDP-N-acetylmuramoyl-L-alanine synthetase (UAMAS), EC 6.3.2.8
   L-alanine + ATP + UDP-N-acetylmuramate → ADP + H+ + phosphate + UDP-N-acetylmuramoyl-L-alanine  (cytosol)
   Genes: Bacteroides_fragilis_BOB25__.RAST.CDS.186

27. UDP-N-acetylmuramoyl-L-alanyl-D-glutamate synthetase (UAMAGS), EC 6.3.2.9
   ATP + D-Glutamate + UDP-N-acetylmuramoyl-L-alanine → ADP + H+ + phosphate + UDP-N-acetylmuramoyl-L-alanyl-D-glutamate  (cytosol)
   Genes: Bacteroides_fragilis_BOB25__.RAST.CDS.189

28. UDP-N-acetylmuramoyl-L-alanyl-D-glutamyl-meso-2,6-diaminopimelate synthetase (UAAGDS), EC 6.3.2.13
   meso-2,6-Diaminoheptanedioate + ATP + UDP-N-acetylmuramoyl-L-alanyl-D-glutamate → ADP + H+ + phosphate + UDP-N-acetylmuramoyl-L-alanyl-D-gamma-glutamyl-meso-2,6-diaminopimelate  (cytosol)
   Genes: Bacteroides_fragilis_BOB25__.RAST.CDS.191

29. UDP-N-acetylmuramoyl-L-alanyl-D-glutamyl-meso-2,6-diaminopimeloyl-D-alanyl-D-alanine synthetase (UGMDDS), EC 6.3.2.15
   D-Alanyl-D-alanine + ATP + UDP-N-acetylmuramoyl-L-alanyl-D-gamma-glutamyl-meso-2,6-diaminopimelate → ADP + H+ + phosphate + UDP-N-acetylmuramoyl-L-alanyl-D-glutamyl-meso-2,6-diaminopimeloyl-D-alanyl-D-alanine  (cytosol)

30. phospho-N-acetylmuramoyl-pentapeptide-transferase (meso-2,6-diaminopimelate) (PAPPT3), EC 2.7.8.13
   Undecaprenyl phosphate + UDP-N-acetylmuramoyl-L-alanyl-D-glutamyl-meso-2,6-diaminopimeloyl-D-alanyl-D-alanine → Undecaprenyl-diphospho-N-acetylmuramoyl-L-alanyl-D-glutamyl-meso-2,6-diaminopimeloyl-D-alanyl-D-alanine + UMP  (cytosol)
   Genes: Bacteroides_fragilis_BOB25__.RAST.CDS.190

31. UDP-N-acetylglucosamine-N-acetylmuramyl-(pentapeptide)pyrophosphoryl-undecaprenol N-acetylglucosamine transferase (UAGPT3), EC 2.4.1.227
   UDP-N-acetyl-alpha-D-glucosamine(2-) + Undecaprenyl-diphospho-N-acetylmuramoyl-L-alanyl-D-glutamyl-meso-2,6-diaminopimeloyl-D-alanyl-D-alanine → H+ + Undecaprenyl-diphospho-N-acetylmuramoyl-(N-acetylglucosamine)-L-ala-D-glu-meso-2,6-diaminopimeloyl-D-ala-D-ala + UDP  (cytosol)
   Genes: Bacteroides_fragilis_BOB25__.RAST.CDS.187

32. glutamine synthetase (uaagmda) (GLNSP3), EC 6.3.1.2
   ATP + Ammonium + Undecaprenyl-diphospho-N-acetylmuramoyl-(N-acetylglucosamine)-L-ala-D-glu-meso-2,6-diaminopimeloyl-D-ala-D-ala → ADP + H+ + phosphate + Undecaprenyl-diphospho-N-acetylmuramoyl-(N-acetylglucosamine)-L-alanyl-D-glutaminyl-meso-2,6-diaminopimeloyl-D-alanyl-D-alanine  (cytosol)
   Genes: Bacteroides_fragilis_BOB25__.RAST.CDS.2113

33. Peptidoglycan subunit synthesis (PEPGLY)
   Peptidoglycan polymer (n-1 subunits) + H+ + Undecaprenyl-diphospho-N-acetylmuramoyl-(N-acetylglucosamine)-L-ala-D-glu-meso-2,6-diaminopimeloyl-D-ala-D-ala → Peptidoglycan polymer (n subunits) + CO2 + Undecaprenyl diphosphate  (cytosol)
   Genes: Bacteroides_fragilis_BOB25__.RAST.CDS.1268

34. undecaprenyl-diphosphatase (UDCPDP), EC 3.6.1.27
   H2O + Undecaprenyl diphosphate → H+ + phosphate + Undecaprenyl phosphate  (cytosol)
   Genes: Bacteroides_fragilis_BOB25__.RAST.CDS.4637

35. UDP-N-acetylglucosamine:undecaprenylphosphate N-acetylglucosamine -1-phosphate transferase (ACGAMT), EC 2.7.8.33
   UDP-N-acetyl-alpha-D-glucosamine(2-) + Undecaprenyl phosphate → UMP + Undecaprenyl diphospho N-acetyl-glucosamine  (cytosol)
   Genes: Bacteroides_fragilis_BOB25__.RAST.CDS.2478 or Bacteroides_fragilis_BOB25__.RAST.CDS.3562

36. phospho-N-acetylmuramoyl-pentapeptide-transferase (gamma-glutamate) (PAPPT2), EC 2.7.8.13
   UDP-N-acetylmuramoyl-L-alanyl-gamma-D-glutamyl-L-lysyl-D-alanyl-D-alanine + Undecaprenyl phosphate → Undecaprenyl-diphospho-N-acetylmuramoyl-L-alanyl-gamma-D-glutamyl-L-lysyl-D-alanyl-D-alanine + UMP  (cytosol)
   Genes: Bacteroides_fragilis_BOB25__.RAST.CDS.190

37. UDP-N-acetylglucosamine-N-acetylmuramyl-(pentapeptide)pyrophosphoryl-undecaprenol N-acetylglucosamine transferase (UAGPT2), EC 2.4.1.227
   Undecaprenyl-diphospho-N-acetylmuramoyl-L-alanyl-gamma-D-glutamyl-L-lysyl-D-alanyl-D-alanine + UDP-N-acetyl-alpha-D-glucosamine(2-) → H+ + Undecaprenyl-diphospho-N-acetylmuramoyl-(N-acetylglucosamine)-L-alanyl-gamma-D-glutamyl-L-lysyl-D-alanyl-D-alanine + UDP  (cytosol)
   Genes: Bacteroides_fragilis_BOB25__.RAST.CDS.187

38. glutamine synthetase (uaaGgla) (GLNSP2), EC 6.3.1.2
   ATP + Ammonium + Undecaprenyl-diphospho-N-acetylmuramoyl-(N-acetylglucosamine)-L-alanyl-gamma-D-glutamyl-L-lysyl-D-alanyl-D-alanine → ADP + H+ + phosphate + Undecaprenyl-diphospho-N-acetylmuramoyl-(N-acetylglucosamine)-L-alanyl-D-isoglutaminyl-L-lysyl-D-alanyl-D-alanine  (cytosol)
   Genes: Bacteroides_fragilis_BOB25__.RAST.CDS.2113

39. Undecaprenyl diphosphate synthase (UDCPDPS), EC 2.5.1.31
   Farnesyl diphosphate + 8 Isopentenyl diphosphate → 8 Diphosphate + Undecaprenyl diphosphate  (cytosol)
   Genes: Bacteroides_fragilis_BOB25__.RAST.CDS.383 or Bacteroides_fragilis_BOB25__.RAST.CDS.18

Genes: Bacteroides_fragilis_BOB25__.RAST.CDS.2478, Bacteroides_fragilis_BOB25__.RAST.CDS.3562, Bacteroides_fragilis_BOB25__.RAST.CDS.3168, Bacteroides_fragilis_BOB25__.RAST.CDS.2113, Bacteroides_fragilis_BOB25__.RAST.CDS.190, Bacteroides_fragilis_BOB25__.RAST.CDS.1268, Bacteroides_fragilis_BOB25__.RAST.CDS.3775, Bacteroides_fragilis_BOB25__.RAST.CDS.1404, Bacteroides_fragilis_BOB25__.RAST.CDS.725, Bacteroides_fragilis_BOB25__.RAST.CDS.3546, Bacteroides_fragilis_BOB25__.RAST.CDS.2158, Bacteroides_fragilis_BOB25__.RAST.CDS.191, Bacteroides_fragilis_BOB25__.RAST.CDS.187, Bacteroides_fragilis_BOB25__.RAST.CDS.189, Bacteroides_fragilis_BOB25__.RAST.CDS.186, Bacteroides_fragilis_BOB25__.RAST.CDS.2784, Bacteroides_fragilis_BOB25__.RAST.CDS.4637, Bacteroides_fragilis_BOB25__.RAST.CDS.383, Bacteroides_fragilis_BOB25__.RAST.CDS.18